EMBL GEMs Henriciella marina DSM 19595: Pyruvate metabolism
Organism: Henriciella marina DSM 19595
8 reactions and 8 genes.
The model file names no subsystems; reactions are grouped by the subsystem or pathway that their identifiers have in BiGG, VMH, KEGG or MetaCyc, so a group may be only a fragment of its pathway.

reaction | equation | compartment | EC | gene rule | PMID
ACKr: Acetate kinase | Acetate + ATP ⇌ Acetyl phosphate + ADP | cytosol | 2.7.2.15 | WP_018146927.1 | -
PTAr: Phosphotransacetylase | Acetyl-CoA + Phosphate ⇌ Acetyl phosphate + CoA | cytosol | 2.3.1.8 | WP_018146926.1 | -
ACS: Acetyl-CoA synthetase | Acetate + ATP + CoA → Acetyl-CoA + AMP + Diphosphate | cytosol | 6.2.1.1 | WP_026180507.1 | -
ALR3: Aldose reductase (acetol) | Acetol + H+ + NADPH → (S)-Propane-1,2-diol + NADP+ | cytosol | - | - | -
LALDO: D-Lactaldehyde NAD+ oxidoreductase (glutathione-formylating) | Reduced glutathione + D-Lactaldehyde + NAD+ ⇌ H+ + (R)-S-Lactoylglutathione + NADH | cytosol | - | WP_018147610.1 or WP_018149303.1 | -
OAADC: Oxaloacetate decarboxylase | H+ + Oxaloacetate → CO2 + Pyruvate | cytosol | 4.1.1.3 | WP_018149524.1 | -
ALCD2ir: Alcohol dehydrogenase  reverse rxn  acetaldehyde   ethanol | Acetaldehyde + H+ + NADH → Ethanol + NAD+ | cytosol | 1.1.1.71 | WP_018147600.1 or WP_018148386.1 | -
ALCD2x: Alcohol dehydrogenase (ethanol) | Ethanol + NAD+ ⇌ Acetaldehyde + H+ + NADH | cytosol | 1.1.1.71 | WP_018147600.1 or WP_018148386.1 or WP_018149303.1 | -